Ubiquinone and other terpenoid-quinone biosynthesis - Acidisarcina polymorpha
KEGG pathway abas00130
Organism: Acidisarcina polymorpha (Prokaryotes > Bacteria > Acidobacteriota > Acidisarcina)
Genes are placed on KEGG's reference pathway by orthology. The organism may not use every step.
Class: Metabolism > Metabolism of cofactors and vitamins

[Menaquinone biosynthesis, futalosine pathway (module M00930, partly present)]
1) Chorismate => 3-[(1-Carboxyvinyl)oxy]benzoate. Chorismate <=> 3-[(1-Carboxyvinyl)oxy]benzoate + H2O (R10666, EC 4.2.1.151). Catalysed by chorismate dehydratase: ACPOL_3788.
2) 3-[(1-Carboxyvinyl)oxy]benzoate => 6-Amino-6-deoxyfutalosine. S-Adenosyl-L-methionine + 3-[(1-Carboxyvinyl)oxy]benzoate + H2O <=> 6-Amino-6-deoxyfutalosine + L-Methionine + HCO3- (R10667, EC 2.5.1.120). Catalysed by aminodeoxyfutalosine synthase: ACPOL_0222.
3) 6-Amino-6-deoxyfutalosine => Futalosine. 6-Amino-6-deoxyfutalosine + H2O <=> Futalosine + Ammonia (R10695, EC 3.5.4.40). Catalysed by aminodeoxyfutalosine deaminase: ACPOL_2397.
4) Futalosine => Dehypoxanthine futalosine. Reaction R08587. No gene is listed for this step.
5) Dehypoxanthine futalosine => Cyclic dehypoxanthine futalosine. Dehypoxanthine futalosine + S-Adenosyl-L-methionine <=> Cyclic dehypoxanthine futalosine + 5'-Deoxyadenosine + L-Methionine (R08588, EC 1.21.98.1). Catalysed by cyclic dehypoxanthinyl futalosine synthase: ACPOL_3906.
6) Cyclic dehypoxanthine futalosine => 1,4-Dihydroxy-6-naphthoate. Cyclic dehypoxanthine futalosine <=> 1,4-Dihydroxy-6-naphthoate + Glycerone (R08589, EC 4.1.99.29). Catalysed by 5,8-dihydroxy-2-naphthoate synthase: ACPOL_0238.

[Further reactions]
* (1R,6R)-6-Hydroxy-2-succinylcyclohexa-2,4-diene-1-carboxylate => 2-Succinylbenzoate. 2-Succinylbenzoate + H2O <=> (1R,6R)-6-Hydroxy-2-succinylcyclohexa-2,4-diene-1-carboxylate (R04031, EC 4.2.1.113). Catalysed by o-succinylbenzoate synthase: ACPOL_5468.
* 4-Hydroxybenzoate + all-trans-Polyprenyl diphosphate => 4-Hydroxy-3-polyprenylbenzoate. all-trans-Polyprenyl diphosphate + 4-Hydroxybenzoate <=> 4-Hydroxy-3-polyprenylbenzoate + Diphosphate (R05000, EC 2.5.1.39). Catalysed by 4-hydroxybenzoate polyprenyltransferase: ACPOL_5941.
* 2-Methoxy-6-all-trans-polyprenyl-1,4-benzoquinol => 5-Methoxy-2-methyl-3-(all-trans-polyprenyl)benzene-1,4-diol. S-Adenosyl-L-methionine + 2-Methoxy-6-all-trans-polyprenyl-1,4-benzoquinol <=> S-Adenosyl-L-homocysteine + 5-Methoxy-2-methyl-3-(all-trans-polyprenyl)benzene-1,4-diol (R09737, EC 2.1.1.201). Catalysed by demethylmenaquinone methyltransferase / 2-methoxy-6-polyprenyl-1,4-benzoquinol methylase: ACPOL_2027.
* Demethylmenaquinol => Menaquinol. Demethylmenaquinol + S-Adenosyl-L-methionine <=> Menaquinol + S-Adenosyl-L-homocysteine (R09736, EC 2.1.1.163). Catalysed by demethylmenaquinone methyltransferase / 2-methoxy-6-polyprenyl-1,4-benzoquinol methylase: ACPOL_2027.
* 4-Hydroxy-3-polyprenylbenzoate => 2-Polyprenylphenol. 2-Polyprenylphenol + CO2 <=> 4-Hydroxy-3-polyprenylbenzoate (R04985, EC 4.1.1.98). Catalysed by 4-hydroxy-3-polyprenylbenzoate decarboxylase: ACPOL_5112; flavin prenyltransferase: ACPOL_0154.
* Vitamin K1 epoxide => Phylloquinone. Phylloquinone + Oxidized dithiothreitol + H2O <=> Vitamin K1 epoxide + Dithiothreitol (R03511, EC 1.17.4.4). Catalysed by vitamin-K-epoxide reductase (warfarin-sensitive): ACPOL_1085.
* Phylloquinone => Phylloquinol. Phylloquinone + NADH + H+ <=> Phylloquinol + NAD+ (R03816, EC 1.6.5.2). Catalysed by NAD(P)H dehydrogenase (quinone): ACPOL_3007; NAD(P)H dehydrogenase (quinone): ACPOL_4261, ACPOL_2851, ACPOL_4492, ACPOL_0840, ACPOL_7203, ACPOL_0278, ACPOL_4592, ACPOL_0664.
* 2,3-Epoxymenaquinone => Menaquinone. 2,3-Epoxymenaquinone + Dithiothreitol <=> Menaquinone + Oxidized dithiothreitol + H2O (R09992, EC 1.17.4.4). Catalysed by vitamin-K-epoxide reductase (warfarin-sensitive): ACPOL_1085.
* Menaquinone => Menaquinol. Menaquinone + H+ + NADH <=> Menaquinol + NAD+ (R02964, EC 1.6.5.2). Catalysed by NAD(P)H dehydrogenase (quinone): ACPOL_3007; NAD(P)H dehydrogenase (quinone): ACPOL_4261, ACPOL_2851, ACPOL_4492, ACPOL_0840, ACPOL_7203, ACPOL_0278, ACPOL_4592, ACPOL_0664.
* 3-(4-Hydroxyphenyl)pyruvate => Homogentisate. 3-(4-Hydroxyphenyl)pyruvate + Oxygen <=> Homogentisate + CO2 (R02521, EC 1.13.11.27). Catalysed by 4-hydroxyphenylpyruvate dioxygenase: ACPOL_6656.
* 2-Polyprenyl-6-methoxy-1,4-benzoquinone + S-Adenosyl-L-methionine <=> 2-Polyprenyl-3-methyl-6-methoxy-1,4-benzoquinone + S-Adenosyl-L-homocysteine (R08774). Catalysed by demethylmenaquinone methyltransferase / 2-methoxy-6-polyprenyl-1,4-benzoquinol methylase: ACPOL_2027.
